Vancomycin resistance - Limosilactobacillus pontis
KEGG pathway lpon01502
Organism: Limosilactobacillus pontis (Prokaryotes > Bacteria > Bacilli > Limosilactobacillus)
Derived from the reference map by orthology, which does not show that the pathway is active here.
Class: Human Diseases > Drug resistance: antimicrobial

Genes:
  LP475_02565: D-alanine--D-alanine ligase [K01921; EC 6.3.2.4]
  alr (LP475_01380): alanine racemase [K01775; EC 5.1.1.1]
  murF (LP475_01340): UDP-N-acetylmuramoyl-tripeptide--D-alanyl-D-alanine ligase [K01929; EC 6.3.2.10]
  LP475_03125: phospho-N-acetylmuramoyl-pentapeptide-transferase [K01000; EC 2.7.8.13]
  murG (LP475_03135): undecaprenyldiphospho-muramoylpentapeptide beta-N-acetylglucosaminyltransferase [K02563; EC 2.4.1.227]
